Organism: Massilia arenae. Proteins placed by automatic annotation (unreviewed entries).

Member: D-alanine--D-alanine ligase (EC 6.3.2.4). Genes: ddl (FVD38_04600, A0A5C7G4Z1)
  2 D-alanine + ATP = D-alanyl-D-alanine + ADP + phosphate + H(+) [RHEA:11224]
Member: UDP-N-acetylmuramate dehydrogenase (EC 1.3.1.98). Genes: murB (FVD38_09940, A0A5C7FYJ0)
  UDP-N-acetyl-alpha-D-muramate + NADP(+) = UDP-N-acetyl-3-O-(1-carboxyvinyl)-alpha-D-glucosamine + NADPH + H(+) [RHEA:12248]
Member: glutamate racemase (EC 5.1.1.3). Genes: murI (FVD38_13450, A0A5C7FTL1)
  L-glutamate = D-glutamate [RHEA:12813]
Member: UDP-N-acetylmuramoyl-L-alanine--D-glutamate ligase (EC 6.3.2.9). Genes: murD (FVD38_04580, A0A5C7FX39)
  UDP-N-acetyl-alpha-D-muramoyl-L-alanine + D-glutamate + ATP = UDP-N-acetyl-alpha-D-muramoyl-L-alanyl-D-glutamate + ADP + phosphate + H(+) [RHEA:16429]
Member: UDP-N-acetylglucosamine 1-carboxyvinyltransferase (EC 2.5.1.7). Genes: murA (FVD38_03685, A0A5C7G6V1)
  phosphoenolpyruvate + UDP-N-acetyl-alpha-D-glucosamine = UDP-N-acetyl-3-O-(1-carboxyvinyl)-alpha-D-glucosamine + phosphate [RHEA:18681]
Member: UDP-N-acetylmuramate--L-alanine ligase (EC 6.3.2.8). Genes: murC (FVD38_04595, A0A5C7FZD2)
  UDP-N-acetyl-alpha-D-muramate + L-alanine + ATP = UDP-N-acetyl-alpha-D-muramoyl-L-alanine + ADP + phosphate + H(+) [RHEA:23372]
Member: UDP-N-acetylmuramoyl-L-alanyl-D-glutamate--2,6-diaminopimelate ligase (EC 6.3.2.13). Genes: murE (FVD38_04565, A0A5C7FZZ0)
  UDP-N-acetyl-alpha-D-muramoyl-L-alanyl-D-glutamate + meso-2,6-diaminopimelate + ATP = UDP-N-acetyl-alpha-D-muramoyl-L-alanyl-gamma-D-glutamyl-meso-2,6-diaminopimelate + ADP + phosphate + H(+) [RHEA:23676]
Member: peptidoglycan glycosyltransferase (EC 2.4.99.28). Genes: ftsW (FVD38_04585, A0A5C7FXV3), FVD38_06370 (A0A5C7FYS2), FVD38_08995 (A0A5C7G274), FVD38_14325 (A0A5C7G2V2), rodA (FVD38_21035, A0A5C7G3C3), FVD38_20050 (A0A5C7G3N2), mtgA (FVD38_02185, A0A5C7G7M8)
  [GlcNAc-(1->4)-Mur2Ac(oyl-L-Ala-gamma-D-Glu-L-Lys-D-Ala-D-Ala)](n)-di-trans,octa-cis-undecaprenyl diphosphate + beta-D-GlcNAc-(1->4)-Mur2Ac(oyl-L-Ala-gamma-D-Glu-L-Lys-D-Ala-D-Ala)-di-trans,octa-cis-undecaprenyl diphosphate = [GlcNAc-(1->4)-Mur2Ac(oyl-L-Ala-gamma-D-Glu-L-Lys-D-Ala-D-Ala)](n+1)-di-trans,octa-cis-undecaprenyl diphosphate + di-trans,octa-cis-undecaprenyl diphosphate + H(+) [RHEA:23708]
Member: UDP-N-acetylmuramoyl-tripeptide--D-alanyl-D-alanine ligase (EC 6.3.2.10). Genes: murF (FVD38_04570, A0A5C7G549)
  D-alanyl-D-alanine + UDP-N-acetyl-alpha-D-muramoyl-L-alanyl-gamma-D-glutamyl-meso-2,6-diaminopimelate + ATP = UDP-N-acetyl-alpha-D-muramoyl-L-alanyl-gamma-D-glutamyl-meso-2,6-diaminopimeloyl-D-alanyl-D-alanine + ADP + phosphate + H(+) [RHEA:28374]
Member: phospho-N-acetylmuramoyl-pentapeptide-transferase (EC 2.7.8.13). Genes: mraY (FVD38_04575, A0A5C7G0P8)
  UDP-N-acetyl-alpha-D-muramoyl-L-alanyl-gamma-D-glutamyl-meso-2,6-diaminopimeloyl-D-alanyl-D-alanine + di-trans,octa-cis-undecaprenyl phosphate = di-trans,octa-cis-undecaprenyl diphospho-N-acetyl-alpha-D-muramoyl-L-alanyl-D-glutamyl-meso-2,6-diaminopimeloyl-D-alanyl-D-alanine + UMP [RHEA:28386]
Member: undecaprenyldiphospho-muramoylpentapeptide beta-N-acetylglucosaminyltransferase (EC 2.4.1.227). Genes: murG (FVD38_04590, A0A5C7G6B5)
  di-trans,octa-cis-undecaprenyl diphospho-N-acetyl-alpha-D-muramoyl-L-alanyl-D-glutamyl-meso-2,6-diaminopimeloyl-D-alanyl-D-alanine + UDP-N-acetyl-alpha-D-glucosamine = di-trans,octa-cis-undecaprenyl diphospho-[N-acetyl-alpha-D-glucosaminyl-(1->4)]-N-acetyl-alpha-D-muramoyl-L-alanyl-D-glutamyl-meso-2,6-diaminopimeloyl-D-alanyl-D-alanine + UDP + H(+) [RHEA:31227]
Other members. Genes: FVD38_26030 (A0A5C7FP47), FVD38_21915 (A0A5C7G165), mrdA (FVD38_21040, A0A5C7G2A1), ftsI (FVD38_04560, A0A5C7G396), FVD38_07180 (A0A5C7G514), murJ (FVD38_10235, A0A5C7G543)

Pathway: peptidoglycan biosynthesis (cell wall biogenesis) in Massilia arenae.
